Gene set: KEGG_F-TYPE_H+-TRANSPORTING_ATPASE_SUBUNIT_G
Species: Populus trichocarpa
Database: PlantGSEA
Description: F-type H+-transporting ATPase subunit g

Genes (2):
Potri.018G055700, Potri.006G232000
